EMBL GEMs Chitinimonas taiwanensis DSM 18899: Cofactor and Prosthetic Group Biosynthesis
Organism: Chitinimonas taiwanensis DSM 18899
131 reactions and 120 genes.
The model file names no subsystems; reactions are grouped by the subsystem or pathway that their identifiers have in BiGG, VMH, KEGG or MetaCyc, so a group may be only a fragment of its pathway.

reaction | equation | compartment | EC | gene rule | PMID
ADCS: 4-amino-4-deoxychorismate synthase | Chorismate + L-Glutamine -> 4-amino-4-deoxychorismate + L-Glutamate | cytosol | 2.6.1.85 | WP_072428621.1 and WP_072430001.1 | -
ADCL: 4-aminobenzoate synthase | 4-amino-4-deoxychorismate -> 4-Aminobenzoate + H+ + Pyruvate | cytosol | 4.1.3.38 | WP_072428622.1 | -
DHPS2: Dihydropteroate synthase | 4-Aminobenzoate + 6-hydroxymethyl-dihydropterin pyrophosphate -> Dihydropteroate + Diphosphate | cytosol | 2.5.1.15 | WP_072429352.1 | -
DHFS: Dihydrofolate synthase | ATP + Dihydropteroate + L-Glutamate -> ADP + 7,8-Dihydrofolate + H+ + Phosphate | cytosol | 6.3.2.17 | WP_072428010.1 | -
DHFR: Dihydrofolate reductase | 7,8-Dihydrofolate + H+ + Nicotinamide adenine dinucleotide phosphate - reduced <-> Nicotinamide adenine dinucleotide phosphate + 5,6,7,8-Tetrahydrofolate | cytosol | 1.5.1.3 | WP_072427603.1 | -
DXPS: 1-deoxy-D-xylulose 5-phosphate synthase | Glyceraldehyde 3-phosphate + H+ + Pyruvate -> CO2 + 1-deoxy-D-xylulose 5-phosphate | cytosol | 2.2.1.7 | WP_072429808.1 | -
DXPRIi: 1-deoxy-D-xylulose reductoisomerase | 1-deoxy-D-xylulose 5-phosphate + H+ + Nicotinamide adenine dinucleotide phosphate - reduced -> 2-C-methyl-D-erythritol 4-phosphate + Nicotinamide adenine dinucleotide phosphate | cytosol | 1.1.1.267 | WP_072430018.1 | -
MEPCT: 2-C-methyl-D-erythritol 4-phosphate cytidylyltransferase | 2-C-methyl-D-erythritol 4-phosphate + CTP + H+ -> 4-(cytidine 5'-diphospho)-2-C-methyl-D-erythritol + Diphosphate | cytosol | 2.7.7.60 | WP_072428467.1 | -
CDPMEK: 4-(cytidine 5'-diphospho)-2-C-methyl-D-erythritol kinase | 4-(cytidine 5'-diphospho)-2-C-methyl-D-erythritol + ATP -> 2-phospho-4-(cytidine 5'-diphospho)-2-C-methyl-D-erythritol + ADP + H+ | cytosol | 2.7.1.148 | WP_072428375.1 | -
MECDPS: 2-C-methyl-D-erythritol 2,4-cyclodiphosphate synthase | 2-phospho-4-(cytidine 5'-diphospho)-2-C-methyl-D-erythritol -> 2-C-methyl-D-erythritol 2,4-cyclodiphosphate + CMP | cytosol | 4.6.1.12 | WP_072428466.1 | -
PDX5PS: Pyridoxine 5'-phosphate synthase | 1-deoxy-D-xylulose 5-phosphate + Nicotinamide adenine dinucleotide + O-Phospho-4-hydroxy-L-threonine -> CO2 + H+ + 2 H2O + Nicotinamide adenine dinucleotide - reduced + Pyridoxine 5'-phosphate + Phosphate | cytosol | - | WP_072427201.1 and WP_072429495.1 | -
PDX5POi: Pyridoxine 5'-phosphate oxidase | O2 + Pyridoxine 5'-phosphate -> Hydrogen peroxide + Pyridoxal 5'-phosphate | cytosol | 1.4.3.5 | WP_072429393.1 | -
ALATA_D2: D-alanine transaminase | D-Alanine + Pyridoxal 5'-phosphate -> Pyridoxamine 5'-phosphate + Pyruvate | cytosol | - | WP_072428141.1 or WP_072429582.1 or (WP_072428141.1 and WP_072429582.1) | -
PYAM5PO: Pyridoxamine 5'-phosphate oxidase | H2O + O2 + Pyridoxamine 5'-phosphate -> Hydrogen peroxide + Ammonium + Pyridoxal 5'-phosphate | cytosol | 1.4.3.5 | WP_072429393.1 | -
ALATA_L2: Alanine transaminase | L-Alanine + Pyridoxal 5'-phosphate -> Pyridoxamine 5'-phosphate + Pyruvate | cytosol | - | WP_072428141.1 or WP_072429582.1 or (WP_072428141.1 and WP_072429582.1) | -
THZPSN: Thiazole phosphate synthesis | ATP + L-Cysteine + 1-deoxy-D-xylulose 5-phosphate + L-Tyrosine -> 4-Methyl-5-(2-phosphoethyl)-thiazole + L-Alanine + AMP + CO2 + H+ + H2O + Diphosphate + 4-Hydroxy-benzyl alcohol | cytosol | - | WP_072428174.1 or WP_072428870.1 | -
TMPPP: Thiamine-phosphate diphosphorylase | 2-Methyl-4-amino-5-hydroxymethylpyrimidine diphosphate + 4-Methyl-5-(2-phosphoethyl)-thiazole + H+ -> Diphosphate + Thiamin monophosphate | cytosol | 2.5.1.3 | WP_084658623.1 | -
TMPK: Thiamine-phosphate kinase | ATP + Thiamin monophosphate -> ADP + Thiamine diphosphate | cytosol | 2.7.4.16 | WP_072428174.1 | -
THZPSN3: Thiazole phosphate synthesis | ATP + Dehydroglycine + 1-deoxy-D-xylulose 5-phosphate + H+ + IscS with bound sulfur + Nicotinamide adenine dinucleotide phosphate - reduced -> 4-Methyl-5-(2-phosphoethyl)-thiazole + AMP + CO2 + 2 H2O + IscS sulfur acceptor protein + Nicotinamide adenine dinucleotide phosphate + Diphosphate | cytosol | - | - | -
ICYSDS: ISC Cysteine desulfuration | L-Cysteine + IscS sulfur acceptor protein -> L-Alanine + IscS with bound sulfur | cytosol | - | WP_072429943.1 | -
I2FE2SR: ISC [2Fe-2S] regeneration | [2Fe-1S] desulfurated iron-sulfur cluster + IscS with bound sulfur + IscU scaffold protein -> 4 H+ + IscS sulfur acceptor protein + IscU with bound [2Fe-2S] cluster | cytosol | - | WP_072429943.1 and WP_072429944.1 | -
I2FE2SS2: ISC [2Fe-2S] Synthesis II | Flavin adenine dinucleotide reduced + 2 Fe2+ + 2 IscS with bound sulfur + IscU with bound [2Fe-2S] cluster -> Flavin adenine dinucleotide oxidized + 6 H+ + 2 IscS sulfur acceptor protein + IscU with two bound [2Fe-2S] clusters | cytosol | - | WP_072429243.1 and WP_072429943.1 and WP_072429944.1 | -
I4FE4SR: ISC [4Fe-4S] Reduction | Flavin adenine dinucleotide reduced + 2 H+ + IscU with two bound [2Fe-2S] clusters -> Flavin adenine dinucleotide oxidized + IscU with bound [4Fe-4S] cluster | cytosol | - | WP_072429944.1 | -
I4FE4ST: ISC [4Fe-4S] Transfer | 4 H+ + IscU with bound [4Fe-4S] cluster -> [4Fe-4S] iron-sulfur cluster + IscU scaffold protein | cytosol | - | WP_072429944.1 and WP_072429945.1 | -
LIPOS: Lipoate synthase | [4Fe-4S] iron-sulfur cluster + 2 S-Adenosyl-L-methionine + H+ + Nicotinamide adenine dinucleotide + Octanoate (protein bound) -> [2Fe-2S] iron-sulfur cluster + 2 5'-Deoxyadenosine + 2 Fe2+ + Lipoate (protein bound) + 2 L-Methionine + Nicotinamide adenine dinucleotide - reduced | cytosol | - | WP_072428545.1 | -
BTS5: Biotin synthase | [2Fe-2S] iron-sulfur cluster + S-Adenosyl-L-methionine + Dethiobiotin -> [2Fe-1S] desulfurated iron-sulfur cluster + Biotin + 5'-Deoxyadenosine + H+ + L-Methionine | cytosol | - | WP_072429929.1 | -
BTS3r: Biotin synthase | Dethiobiotin + 2 Sulfur <-> Biotin + Hydrogen sulfide | cytosol | 2.8.1.6 | - | -
5DOAN: 5'-deoxyadenosine nuclosidase | 5'-Deoxyadenosine + H2O -> 5'-deoxyribose + Adenine | cytosol | - | - | -
FCLT: Ferrochelatase | Fe2+ + Protoporphyrin -> 2 H+ + Protoheme | cytosol | 4.99.1.1 | WP_072427667.1 | -
HEMEOS: Heme O synthase | Farnesyl diphosphate + H2O + Protoheme -> Heme O + Diphosphate | cytosol | 2.5.1.- | WP_072428183.1 | -
SHCHF: Sirohydrochlorin ferrochelatase | Fe2+ + Sirohydrochlorin -> 3 H+ + Siroheme | cytosol | 4.99.1.4 | WP_072427694.1 | -
I2FE2ST: ISC [2Fe-2S] Transfer | 4 H+ + IscU with bound [2Fe-2S] cluster -> [2Fe-2S] iron-sulfur cluster + IscU scaffold protein | cytosol | - | WP_072429944.1 and WP_072429945.1 | -
MOADSUx: MoaD sulfuration (nadh, assumed) | IscS with bound sulfur + MoaD Protein with bound AMP + Nicotinamide adenine dinucleotide - reduced -> AMP + IscS sulfur acceptor protein + MoaD Protein with thiocarboxylate + Nicotinamide adenine dinucleotide | cytosol | - | WP_072427772.1 and WP_072429943.1 | -
MPTS: Molybdopterin synthase | Cyclic pyranopterin monophosphate + Cu2+ + 2 MoaD Protein with thiocarboxylate -> 5 H+ + 2 MoaD Protein with carboxylate + Molybdopterin | cytosol | - | WP_072427772.1 and WP_072427914.1 | -
MPTSS: Molybdopterin synthase sulfurylase | ATP + H+ + MoaD Protein with carboxylate -> MoaD Protein with bound AMP + Diphosphate | cytosol | - | WP_072426721.1 or WP_072426990.1 | -
MPTAT: Molybdopterin adenylyltransferase | ATP + H+ + Molybdopterin -> Adenylated molybdopterin + Diphosphate | cytosol | 2.7.7.75 | WP_072429603.1 | -
BMOCOS: Bis-molybdenum cofactor synthase | Molybdenum cofactor + Adenylated molybdopterin -> AMP + Bis-molybdenum cofactor + Cu2+ | cytosol | - | WP_072427773.1 | -
BMOGDS1: Bis-molybdopterin guanine dinucleotide synthase (single GDP) | Bis-molybdenum cofactor + GTP + H+ -> Bis-molybdopterin mono-guanine dinucleotide + Diphosphate | cytosol | - | WP_072427380.1 or WP_072427381.1 or (WP_072427380.1 and WP_072427381.1) | -
BMOGDS2: Bis-molybdopterin guanine dinucleotide synthase | Bis-molybdopterin mono-guanine dinucleotide + GTP + H+ -> Bis-molybdopterin guanine dinucleotide + Diphosphate | cytosol | - | WP_072427380.1 or WP_072427381.1 or (WP_072427380.1 and WP_072427381.1) | -
MOCOS: Molybdenum cofactor synthase | 2 H+ + Molybdate + Adenylated molybdopterin -> AMP + Cu2+ + H2O + Molybdenum cofactor | cytosol | - | WP_072427773.1 | -
GLUCYS: Gamma-glutamylcysteine synthetase | ATP + L-Cysteine + L-Glutamate -> ADP + Gamma-L-Glutamyl-L-cysteine + H+ + Phosphate | cytosol | 6.3.2.2 | - | -
GTHS: Glutathione synthetase | ATP + Gamma-L-Glutamyl-L-cysteine + Glycine -> ADP + Reduced glutathione + H+ + Phosphate | cytosol | 6.3.2.3 | WP_072426765.1 | -
FALGTHLs: Formaldehyde glutathione ligase (spontaneous) | Formaldehyde + Reduced glutathione <-> Hydroxymethylglutathione | cytosol | 4.4.1.22 | none (spontaneous) | -
FALDH2: Formaldehyde dehydrogenase | Hydroxymethylglutathione + Nicotinamide adenine dinucleotide <-> S-Formylglutathione + H+ + Nicotinamide adenine dinucleotide - reduced | cytosol | 1.1.1, 1.1.1.284 | WP_072428534.1 | -
SFGTHi: S-Formylglutathione hydralase | S-Formylglutathione + H2O -> Formate + Reduced glutathione + H+ | cytosol | 3.1.2.12 | WP_072428533.1 | -
GTHOr: Glutathione oxidoreductase | Oxidized glutathione + H+ + Nicotinamide adenine dinucleotide phosphate - reduced <-> 2 Reduced glutathione + Nicotinamide adenine dinucleotide phosphate | cytosol | 1.8.1.7 | - | -
GLUTRS: Glutamyl-tRNA synthetase | ATP + L-Glutamate + TRNA (Glu) -> AMP + L-Glutamyl-tRNA(Glu) + Diphosphate | cytosol | 6.1.1.24 | WP_072428017.1 or WP_072430182.1 | -
GLUTRR: Glutamyl-tRNA reductase | L-Glutamyl-tRNA(Glu) + H+ + Nicotinamide adenine dinucleotide phosphate - reduced -> L-Glutamate 1-semialdehyde + Nicotinamide adenine dinucleotide phosphate + TRNA (Glu) | cytosol | 1.2.1.70 | WP_072426826.1 | -
G1SAT: Glutamate-1-semialdehyde aminotransferase | L-Glutamate 1-semialdehyde <-> 5-Amino-4-oxopentanoate | cytosol | 5.4.3.8 | WP_072426731.1 or WP_072427528.1 | -
PPBNGS: Porphobilinogen synthase | 2 5-Amino-4-oxopentanoate -> H+ + 2 H2O + Porphobilinogen | cytosol | 4.2.1.24 | WP_072426663.1 | -
HMBS: Hydroxymethylbilane synthase | H2O + 4 Porphobilinogen -> Hydroxymethylbilane + 4 Ammonium | cytosol | 4.3.1.8 | WP_072428385.1 | -
UPP3S: Uroporphyrinogen-III synthase | Hydroxymethylbilane -> H2O + Uroporphyrinogen III | cytosol | 4.2.1.75 | WP_072428384.1 | -
UPP3MT: Uroporphyrinogen methyltransferase | 2 S-Adenosyl-L-methionine + Uroporphyrinogen III -> 2 S-Adenosyl-L-homocysteine + Dihydrosirohydrochlorin + H+ | cytosol | 2.1.1.107 | WP_072427694.1 or WP_072428384.1 or WP_072429982.1 | -
SHCHD2: Sirohydrochlorin dehydrogenase (NAD) | Dihydrosirohydrochlorin + Nicotinamide adenine dinucleotide -> H+ + Nicotinamide adenine dinucleotide - reduced + Sirohydrochlorin | cytosol | 1.3.1.76 | WP_072427694.1 | -
UPPDC1: Uroporphyrinogen decarboxylase (uroporphyrinogen III) | 4 H+ + Uroporphyrinogen III -> 4 CO2 + Coproporphyrinogen III | cytosol | 4.1.1.37 | WP_072429907.1 | -
CPPPGO: Coproporphyrinogen oxidase (O2 required) | Coproporphyrinogen III + 2 H+ + O2 -> 2 CO2 + 2 H2O + Protoporphyrinogen IX | cytosol | 1.3.3.3 | WP_072428254.1 | -
PPPGO: Protoporphyrinogen oxidase (aerobic) | 1.5 O2 + Protoporphyrinogen IX -> 3 H2O + Protoporphyrin | cytosol | 1.3.3.4 | WP_072426733.1 or WP_072426759.1 | -
CPPPGO2: Oxygen Independent coproporphyrinogen-III oxidase | 2 S-Adenosyl-L-methionine + Coproporphyrinogen III -> 2 CO2 + 2 5'-Deoxyadenosine + 2 L-Methionine + Protoporphyrinogen IX | cytosol | 1.3.99.22 | WP_072428826.1 or WP_072430125.1 | -
OHPBAT: O-Phospho-4-hydroxy-L-threonine:2-oxoglutarate aminotransferase | L-Glutamate + 2-Oxo-3-hydroxy-4-phosphobutanoate <-> 2-Oxoglutarate + O-Phospho-4-hydroxy-L-threonine | cytosol | 2.6.1.52 | WP_072429610.1 | -
AMMQT8_2: S-adenosylmethione:2-demethylmenaquinone methyltransferase | 2-Demethylmenaquinone 8 + S-Adenosyl-L-methionine -> S-Adenosyl-L-homocysteine + H+ + Menaquinone 8 | cytosol | - | WP_072428416.1 or WP_072428690.1 | -
ASPO4: L-aspartate oxidase | L-Aspartate + Menaquinone 8 -> H+ + Iminoaspartate + Menaquinol 8 | cytosol | - | WP_072427194.1 | -
QULNS: Quinolinate synthase | Dihydroxyacetone phosphate + Iminoaspartate -> 2 H2O + Phosphate + Quinolinate | cytosol | 2.5.1.72 | WP_072427774.1 | -
NNDPR: Nicotinate-nucleotide diphosphorylase (carboxylating) | 2 H+ + 5-Phospho-alpha-D-ribose 1-diphosphate + Quinolinate -> CO2 + Nicotinate D-ribonucleotide + Diphosphate | cytosol | 2.4.2.19 | WP_072428605.1 | -
AMPMS2: 4-amino-2-methyl-5-phosphomethylpyrimidine synthetase | 5-amino-1-(5-phospho-D-ribosyl)imidazole + H2O + Nicotinamide adenine dinucleotide -> 4-Amino-2-methyl-5-phosphomethylpyrimidine + 2 Formate + 3 H+ + Nicotinamide adenine dinucleotide - reduced | cytosol | - | WP_072426707.1 | -
PMPK: Phosphomethylpyrimidine kinase | 4-Amino-2-methyl-5-phosphomethylpyrimidine + ATP -> 2-Methyl-4-amino-5-hydroxymethylpyrimidine diphosphate + ADP | cytosol | 2.7.4.7 | WP_072426737.1 or WP_072429271.1 | -
ASP1DC: Aspartate 1-decarboxylase | L-Aspartate + H+ -> Beta-Alanine + CO2 | cytosol | 4.1.1.15 | WP_072428256.1 | -
PANTS: Pantothenate synthase | Beta-Alanine + ATP + (R)-Pantoate -> AMP + H+ + (R)-Pantothenate + Diphosphate | cytosol | 6.3.2.1 | WP_072428257.1 | -
PNTK: Pantothenate kinase | ATP + (R)-Pantothenate -> D-4'-Phosphopantothenate + ADP + H+ | cytosol | 2.7.1.33 | WP_072428810.1 | -
PPNCL2: Phosphopantothenate-cysteine ligase | D-4'-Phosphopantothenate + CTP + L-Cysteine -> N-((R)-4-Phosphopantothenoyl)-L-cysteine + CMP + H+ + Diphosphate | cytosol | 6.3.2.5 | WP_072427992.1 | -
PPCDC: Phosphopantothenoylcysteine decarboxylase | N-((R)-4-Phosphopantothenoyl)-L-cysteine + H+ -> CO2 + Pantetheine 4'-phosphate | cytosol | 4.1.1.36 | WP_072427992.1 | -
PTPATi: Pantetheine-phosphate adenylyltransferase | ATP + H+ + Pantetheine 4'-phosphate -> Dephospho-CoA + Diphosphate | cytosol | 2.7.7.3 | WP_072428666.1 | -
DPCOAK: Dephospho-CoA kinase | ATP + Dephospho-CoA -> ADP + Coenzyme A + H+ | cytosol | 2.7.1.24 | WP_084658370.1 | -
ASPO3: L-aspartate oxidase | L-Aspartate + Ubiquinone-8 -> H+ + Iminoaspartate + Ubiquinol-8 | cytosol | - | WP_072427194.1 | -
ASPO5: L-aspartate oxidase | L-Aspartate + Fumarate -> H+ + Iminoaspartate + Succinate | cytosol | 1.5.99 | WP_072427194.1 | -
ASPO6: L-aspartate oxidase | L-Aspartate + O2 -> H+ + Hydrogen peroxide + Iminoaspartate | cytosol | 1.4.3.16 | WP_072427194.1 | -
BTS2: Biotin synthase (ala-L producing) | L-Cysteine + Dethiobiotin -> L-Alanine + Biotin + 2 H+ | cytosol | - | WP_072429929.1 | -
BTS4: Biotin synthase | S-Adenosyl-L-methionine + Dethiobiotin + Sulfur -> Biotin + 5'-Deoxyadenosine + H+ + L-Methionine | cytosol | 2.8.1.6 | WP_072429929.1 | -
CHRPL: Chorismate pyruvate lyase | Chorismate -> 4-Hydroxybenzoate + Pyruvate | cytosol | 4.1.3.40 | WP_072427399.1 | -
HBZOPT: Hydroxybenzoate octaprenyltransferase | 4-Hydroxybenzoate + All-trans-Octaprenyl diphosphate -> 3-Octaprenyl-4-hydroxybenzoate + Diphosphate | cytosol | 2.5.1.39 | WP_072427398.1 | -
OPHBDC: Octaprenyl-hydroxybenzoate decarboxylase | 3-Octaprenyl-4-hydroxybenzoate + H+ -> 2-Octaprenylphenol + CO2 | cytosol | 4.1.1.98 | WP_072429911.1 | -
OPHHX: 2-Octaprenylphenol hydroxylase | 2-Octaprenylphenol + 0.5 O2 -> 2-Octaprenyl-6-hydroxyphenol | cytosol | - | WP_072428685.1 | -
CPMPS: Cyclic pyranopterin monophosphate synthase | GTP + H2O -> Cyclic pyranopterin monophosphate + Diphosphate | cytosol | 4.1.99.18 | (WP_072427378.1 and WP_072427771.1) or (WP_072427466.1 and WP_072427771.1) | -
DB4PS: 3,4-Dihydroxy-2-butanone-4-phosphate synthase | D-Ribulose 5-phosphate -> 3,4-dihydroxy-2-butanone 4-phosphate + Formate + H+ | cytosol | 4.1.99.12 | WP_072426855.1 or WP_072427963.1 or WP_072428128.1 | -
RBFSa: Riboflavin synthase | 4-(1-D-Ribitylamino)-5-aminouracil + 3,4-dihydroxy-2-butanone 4-phosphate -> 6,7-Dimethyl-8-(1-D-ribityl)lumazine + 2 H2O + Phosphate | cytosol | 2.5.1.78 | WP_072428127.1 or (WP_072428127.1 and WP_072428129.1) | -
RBFSb: Riboflavin synthase | 2 6,7-Dimethyl-8-(1-D-ribityl)lumazine -> 4-(1-D-Ribitylamino)-5-aminouracil + Riboflavin | cytosol | 2.5.1.9 | WP_072428127.1 or WP_072428129.1 or (WP_072428127.1 and WP_072428129.1) | -
RBFK: Riboflavin kinase | ATP + Riboflavin -> ADP + FMN + H+ | cytosol | 2.7.1.26 | WP_072427031.1 or WP_072428887.1 | -
FMNAT: FMN adenylyltransferase | ATP + FMN + H+ -> Flavin adenine dinucleotide oxidized + Diphosphate | cytosol | 2.7.7.2 | WP_072428887.1 | -
FMNRx: FMN reductase | FMN + H+ + Nicotinamide adenine dinucleotide - reduced -> Reduced FMN + Nicotinamide adenine dinucleotide | cytosol | 1.5.1.42 | WP_072427503.1 or WP_072427819.1 | -
FMNRx2: FMN reductase | FMN + H+ + Nicotinamide adenine dinucleotide phosphate - reduced -> Reduced FMN + Nicotinamide adenine dinucleotide phosphate | cytosol | 1.5.1.39 | WP_072427819.1 | -
DHBSH: 2,3-dihydroxybenzoylserine hydrolase | 2,3-dihydroxybenzoylserine + H2O -> 2,3-Dihydroxybenzoate + L-Serine | cytosol | - | - | -
DHBSr: 2,3-dihydroxybenzoate adenylate synthase | 2,3-Dihydroxybenzoate + ATP -> (2,3-Dihydroxybenzoyl)adenylate + Diphosphate | cytosol | 2.7.7.58 | - | -
ENTCS_1: Enterochelin synthase | 3 (2,3-Dihydroxybenzoyl)adenylate + 3 L-seryl-AMP -> 6 AMP + Enterochelin + 6 H+ | cytosol | - | - | -
SERASr: (L-seryl)adenylate synthase | ATP + H+ + L-Serine <-> Diphosphate + L-seryl-AMP | cytosol | - | WP_084658005.1 | -
DMPPS: 1-hydroxy-2-methyl-2-(E)-butenyl 4-diphosphate reductase (dmpp) | H+ + 1-hydroxy-2-methyl-2-(E)-butenyl 4-diphosphate + Nicotinamide adenine dinucleotide - reduced -> Dimethylallyl diphosphate + H2O + Nicotinamide adenine dinucleotide | cytosol | 1.17.1.2 | WP_072427247.1 or WP_072429033.1 | -
DMATT: Dimethylallyltranstransferase | Dimethylallyl diphosphate + Isopentenyl diphosphate -> Geranyl diphosphate + Diphosphate | cytosol | 2.5.1.1 | WP_072429809.1 | -
GRTT: Geranyltranstransferase | Geranyl diphosphate + Isopentenyl diphosphate -> Farnesyl diphosphate + Diphosphate | cytosol | 2.5.1.10 | WP_072427236.1 or WP_072429809.1 | -
OCTDPS: Octaprenyl pyrophosphate synthase | Farnesyl diphosphate + 5 Isopentenyl diphosphate -> All-trans-Octaprenyl diphosphate + 5 Diphosphate | cytosol | 2.5.1.90 | WP_072429419.1 | -
DHNAOT4: 1,4-dihydroxy-2-naphthoate octaprenyltransferase | 1,4-Dihydroxy-2-naphthoate + H+ + All-trans-Octaprenyl diphosphate -> 2-Demethylmenaquinol 8 + CO2 + Diphosphate | cytosol | 2.5.1.74 | - | -
AMMQLT8: S-adenosylmethione:2-demthylmenaquinole methyltransferase (menaquinone 8) | 2-Demethylmenaquinol 8 + S-Adenosyl-L-methionine -> S-Adenosyl-L-homocysteine + H+ + Menaquinol 8 | cytosol | 2.1.1.163 | WP_072428499.1 or WP_072428690.1 | -
UDCPDPS: Undecaprenyl diphosphate synthase | Farnesyl diphosphate + 8 Isopentenyl diphosphate -> 8 Diphosphate + Undecaprenyl diphosphate | cytosol | 2.5.1, 2.5.1.31, 2.5.1. | WP_072430016.1 | -
E4PD: Erythrose 4-phosphate dehydrogenase | D-Erythrose 4-phosphate + H2O + Nicotinamide adenine dinucleotide <-> 4-Phospho-D-erythronate + 2 H+ + Nicotinamide adenine dinucleotide - reduced | cytosol | 1.2.1.72 | - | -
PERD: Erythronate 4-phosphate (4per) dehydrogenase | 4-Phospho-D-erythronate + Nicotinamide adenine dinucleotide <-> H+ + Nicotinamide adenine dinucleotide - reduced + 2-Oxo-3-hydroxy-4-phosphobutanoate | cytosol | 1.1.1.290 | - | -
FADRx: FAD reductase | Flavin adenine dinucleotide oxidized + H+ + Nicotinamide adenine dinucleotide - reduced -> Flavin adenine dinucleotide reduced + Nicotinamide adenine dinucleotide | cytosol | 1.5.1.45 | WP_072429269.1 | -
GDPDPK: GDP diphosphokinase | ATP + GDP -> AMP + H+ + Guanosine 3',5'-bis(diphosphate) | cytosol | 2.7.6.5 | WP_072428814.1 or WP_072430150.1 | -
PPGPPDP: Guanosine-3',5'-bis(diphosphate) 3'-diphosphatase | H2O + Guanosine 3',5'-bis(diphosphate) -> GDP + Diphosphate | cytosol | 3.1.7.2 | WP_072428814.1 | -
GTPCI: GTP cyclohydrolase I | GTP + H2O -> 2-Amino-4-hydroxy-6-(erythro-1,2,3-trihydroxypropyl)dihydropteridine triphosphate + Formate + H+ | cytosol | 3.5.4.16 | WP_072427489.1 | -
DNTPPA: Dihydroneopterin triphosphate pyrophosphatase | 2-Amino-4-hydroxy-6-(erythro-1,2,3-trihydroxypropyl)dihydropteridine triphosphate + H2O -> Dihydroneopterin monophosphate + H+ + Diphosphate | cytosol | 3.6.1.67 | WP_072427447.1 or WP_072427623.1 or WP_072428554.1 or WP_072428851.1 or WP_072430164.1 | -
DNMPPA: Dihydroneopterin monophosphate dephosphorylase | Dihydroneopterin monophosphate + H2O -> Dihydroneopterin + Phosphate | cytosol | 3.6.1.- | WP_072427623.1 or WP_072428851.1 or WP_072430164.1 | -
DHNPA2r: Dihydroneopterin aldolase reversible | Dihydroneopterin <-> 6-hydroxymethyl dihydropterin + Glycolaldehyde | cytosol | 4.1.2.25 | WP_072429635.1 | -
HPPK2: 6-hydroxymethyl-dihydropterin pyrophosphokinase | 6-hydroxymethyl dihydropterin + ATP -> 6-hydroxymethyl-dihydropterin pyrophosphate + AMP + H+ | cytosol | 2.7.6.3 | WP_072428261.1 | -
GTPCII2: GTP cyclohydrolase II (25drapp) | GTP + 3 H2O -> 2,5-Diamino-6-(ribosylamino)-4-(3H)-pyrimidinone 5'-phosphate + Formate + 2 H+ + Diphosphate | cytosol | 3.5.4.25 | WP_072428128.1 | -
DHPPDA2: Diaminohydroxyphosphoribosylaminopryrimidine deaminase (25drapp) | 2,5-Diamino-6-(ribosylamino)-4-(3H)-pyrimidinone 5'-phosphate + H+ + H2O -> 5-Amino-6-(5'-phosphoribosylamino)uracil + Ammonium | cytosol | 3.5.4.26 | WP_072428131.1 | -
APRAUR: 5-amino-6-(5-phosphoribosylamino)uracil reductase | 5-Amino-6-(5'-phosphoribosylamino)uracil + H+ + Nicotinamide adenine dinucleotide phosphate - reduced -> 5-Amino-6-(5'-phosphoribitylamino)uracil + Nicotinamide adenine dinucleotide phosphate | cytosol | 1.1.1.193 | WP_072428131.1 | -
PMDPHT: Pyrimidine phosphatase | 5-Amino-6-(5'-phosphoribitylamino)uracil + H2O -> 4-(1-D-Ribitylamino)-5-aminouracil + Phosphate | cytosol | 3.1.3.- | WP_072427642.1 | -
GTPDPK: GTP diphosphokinase | ATP + GTP -> AMP + Guanosine 3'-diphosphate 5'-triphosphate + H+ | cytosol | 2.7.6.5 | WP_072430150.1 | -
GDPTPDP: Guanosine 3'-diphosphate 5'-triphosphate 3'-diphosphatase | Guanosine 3'-diphosphate 5'-triphosphate + H2O -> GTP + Diphosphate | cytosol | 3.1.7.2 | WP_072428814.1 | -
GTPDPDP: Guanosine-5'-triphosphate,3'-diphosphate diphosphatase | Guanosine 3'-diphosphate 5'-triphosphate + H2O -> H+ + Phosphate + Guanosine 3',5'-bis(diphosphate) | cytosol | 3.6.1.40 | WP_072427908.1 | -
HETZK: Hydroxyethylthiazole kinase | 4-Methyl-5-(2-hydroxyethyl)-thiazole + ATP -> 4-Methyl-5-(2-phosphoethyl)-thiazole + ADP + H+ | cytosol | 2.7.1.50 | WP_072429269.1 | -
HMPK1: Hydroxymethylpyrimidine kinase (ATP) | 4-Amino-5-hydroxymethyl-2-methylpyrimidine + ATP -> 4-Amino-2-methyl-5-phosphomethylpyrimidine + ADP + H+ | cytosol | 2.7.1.49 | WP_072426737.1 or WP_072429271.1 | -
IPDPS: 1-hydroxy-2-methyl-2-(E)-butenyl 4-diphosphate reductase (ipdp) | H+ + 1-hydroxy-2-methyl-2-(E)-butenyl 4-diphosphate + Nicotinamide adenine dinucleotide - reduced -> H2O + Isopentenyl diphosphate + Nicotinamide adenine dinucleotide | cytosol | 1.17.1.2 | WP_072427247.1 or WP_072429033.1 | -
LIPOCT: Lipoyl(octanoyl) transferase | H+ + Octanoyl-ACP (n-C8:0ACP) -> Acyl carrier protein + Octanoate (protein bound) | cytosol | - | WP_072428546.1 | -
MOHMT: 3-methyl-2-oxobutanoate hydroxymethyltransferase | 3-Methyl-2-oxobutanoate + H2O + 5,10-Methylenetetrahydrofolate -> 2-Dehydropantoate + 5,6,7,8-Tetrahydrofolate | cytosol | 2.1.2.11 | WP_072428259.1 | -
DPR: 2-dehydropantoate 2-reductase | 2-Dehydropantoate + H+ + Nicotinamide adenine dinucleotide phosphate - reduced -> Nicotinamide adenine dinucleotide phosphate + (R)-Pantoate | cytosol | 1.1.1.169 | - | -
NADDP: NAD diphosphatase | H2O + Nicotinamide adenine dinucleotide -> AMP + 2 H+ + NMN | cytosol | 3.6.1.9 | WP_072428001.1 or WP_072428951.1 | -
NMNAT: Nicotinamide-nucleotide adenylyltransferase | ATP + H+ + NMN -> Nicotinamide adenine dinucleotide + Diphosphate | cytosol | 2.7.7.18 | WP_072426603.1 or WP_072427105.1 or WP_072427775.1 | -
NADK: NAD kinase | ATP + Nicotinamide adenine dinucleotide -> ADP + H+ + Nicotinamide adenine dinucleotide phosphate | cytosol | 2.7.1.23 | WP_072429157.1 | -
NADS1: NAD synthase (nh3) | ATP + Deamino-NAD+ + Ammonium -> AMP + H+ + Nicotinamide adenine dinucleotide + Diphosphate | cytosol | 6.3.1.5 | WP_072428609.1 | -
NNAM: Nicotinamidase | H2O + Nicotinamide -> Nicotinate + Ammonium | cytosol | 3.5.1.19 | WP_072426588.1 or WP_072428026.1 | -
NPHS: Naphthoate synthase | O-Succinylbenzoyl-CoA -> Coenzyme A + 1,4-Dihydroxy-2-naphthoate | cytosol | 4.1.3.36 | - | -
RNMK: Ribosylnicotinamide kinase | ATP + N Ribosylnicotinamide C11H15N2O5 -> ADP + H+ + NMN | cytosol | 2.7.1.22 | WP_072427105.1 or WP_072427316.1 | -
TYRL: Tyrosine lyase | S-Adenosyl-L-methionine + Nicotinamide adenine dinucleotide phosphate - reduced + L-Tyrosine -> P-Cresol + 5'-Deoxyadenosine + Dehydroglycine + H+ + L-Methionine + Nicotinamide adenine dinucleotide phosphate | cytosol | 4.1.99.19 | WP_072428813.1 | -

Genes: WP_072428622.1, WP_072428621.1, WP_072430001.1, WP_072428141.1, WP_072429582.1, WP_072428499.1, WP_072428690.1, WP_072428416.1, WP_072426707.1, WP_072428131.1, WP_072428256.1, WP_072427194.1, WP_072427773.1, WP_072427380.1, WP_072427381.1, WP_072429929.1, WP_072428375.1, WP_072427399.1, WP_072427378.1, WP_072427771.1, WP_072427466.1, WP_072428254.1, WP_072428826.1, WP_072430125.1, WP_072426855.1, WP_072427963.1, WP_072428128.1, WP_072427603.1, WP_072428010.1, WP_072429635.1, WP_072429352.1, WP_072429809.1, WP_072427247.1, WP_072429033.1, WP_072427623.1, WP_072428851.1, WP_072430164.1, WP_072427447.1, WP_072428554.1, WP_084658370.1, WP_072430018.1, WP_072429808.1, WP_072429269.1, WP_072428534.1, WP_072427667.1, WP_072428887.1, WP_072427503.1, WP_072427819.1, WP_072426731.1, WP_072427528.1, WP_072428814.1, WP_072430150.1, WP_072426826.1, WP_072428017.1, WP_072430182.1, WP_072427236.1, WP_072426765.1, WP_072427489.1, WP_072427908.1, WP_072427398.1, WP_072428183.1, WP_072428385.1, WP_072426737.1, WP_072429271.1, WP_072428261.1, WP_072429943.1, WP_072429944.1, WP_072429243.1, WP_072429945.1, WP_072428546.1, WP_072428545.1, WP_072428466.1, WP_072428467.1, WP_072427772.1, WP_072428259.1, WP_072429603.1, WP_072427914.1, WP_072426721.1, WP_072426990.1, WP_072428001.1, WP_072428951.1, WP_072429157.1, WP_072428609.1, WP_072426603.1, WP_072427105.1, WP_072427775.1, WP_072426588.1, WP_072428026.1, WP_072428605.1, WP_072429419.1, WP_072429610.1, WP_072429911.1, WP_072428685.1, WP_072428257.1, WP_072429393.1, WP_072427201.1, WP_072429495.1, WP_072427642.1, WP_072428810.1, WP_072426663.1, WP_072427992.1, WP_072426733.1, WP_072426759.1, WP_072428666.1, WP_072427774.1, WP_072427031.1, WP_072428127.1, WP_072428129.1, WP_072427316.1, WP_084658005.1, WP_072428533.1, WP_072427694.1, WP_072428174.1, WP_072428870.1, WP_084658623.1, WP_072428813.1, WP_072430016.1, WP_072428384.1, WP_072429982.1, WP_072429907.1